One subsystem of Lelliottia_amnigena_S13_bc13__testmultiplegenomes_RAST_fbamodel_SEED_model (TheMEMOLab/SalmonMicrobialGenomeAtlas_SMGA), a genome-scale metabolic model of Lelliottia amnigena: 14 reactions and 9 genes.
The model file names no subsystems; reactions are grouped by the subsystem or pathway that their identifiers have in BiGG, VMH, KEGG or MetaCyc, so a group may be only a fragment of its pathway.

- (S)-3-Hydroxyhexadecanoyl-CoA ⇌ H2O + (2E)-Hexadecenoyl-CoA in the cytosol_0. (S)-3-Hydroxyhexadecanoyl-CoA hydro-lyase (EC 4.2.1.17, 4.2.1.74), encoded by Lelliottia_amnigena_S13_bc13__testmultiplegenomes.RAST.CDS.200 or Lelliottia_amnigena_S13_bc13__testmultiplegenomes.RAST.CDS.199 or Lelliottia_amnigena_S13_bc13__testmultiplegenomes.RAST.CDS.201 or Lelliottia_amnigena_S13_bc13__testmultiplegenomes.RAST.CDS.4112.
- NAD + (S)-Hydroxyhexanoyl-CoA ⇌ NADH + H+ + 3-Oxohexanoyl-CoA in the cytosol_0. (S)-Hydroxyhexanoyl-CoA:NAD+ oxidoreductase (EC 1.1.1.211, 1.1.1.35), encoded by Lelliottia_amnigena_S13_bc13__testmultiplegenomes.RAST.CDS.200 or Lelliottia_amnigena_S13_bc13__testmultiplegenomes.RAST.CDS.199 or Lelliottia_amnigena_S13_bc13__testmultiplegenomes.RAST.CDS.4112 or Lelliottia_amnigena_S13_bc13__testmultiplegenomes.RAST.CDS.201.
- Acetyl-CoA + Butyryl-CoA ⇌ CoA + 3-Oxohexanoyl-CoA in the cytosol_0. butanoyl CoA acetyl CoA C butanoyltransferase (EC 2.3.1.16, 2.3.1.9), encoded by (Lelliottia_amnigena_S13_bc13__testmultiplegenomes.RAST.CDS.4111 or Lelliottia_amnigena_S13_bc13__testmultiplegenomes.RAST.CDS.197 or Lelliottia_amnigena_S13_bc13__testmultiplegenomes.RAST.CDS.198) or Lelliottia_amnigena_S13_bc13__testmultiplegenomes.RAST.CDS.4883.
- (S)-Hydroxyhexanoyl-CoA ⇌ H2O + (2E)-Hexenoyl-CoA in the cytosol_0. (S)-Hydroxyhexanoyl-CoA hydro-lyase (EC 4.2.1.-, 4.2.1.17, 4.2.1.74), encoded by Lelliottia_amnigena_S13_bc13__testmultiplegenomes.RAST.CDS.200 or Lelliottia_amnigena_S13_bc13__testmultiplegenomes.RAST.CDS.199 or Lelliottia_amnigena_S13_bc13__testmultiplegenomes.RAST.CDS.4112 or Lelliottia_amnigena_S13_bc13__testmultiplegenomes.RAST.CDS.201.
- Acetyl-CoA + Hexanoyl-CoA ⇌ CoA + 3-Oxooctanoyl-CoA in the cytosol_0. Hexanoyl-CoA:acetyl-CoA C-acyltransferase (EC 2.3.1.16), encoded by Lelliottia_amnigena_S13_bc13__testmultiplegenomes.RAST.CDS.4111 or Lelliottia_amnigena_S13_bc13__testmultiplegenomes.RAST.CDS.197 or Lelliottia_amnigena_S13_bc13__testmultiplegenomes.RAST.CDS.198.
- (S)-Hydroxydecanoyl-CoA ⇌ H2O + (2E)-Decenoyl-CoA in the cytosol_0. (S)-Hydroxydecanoyl-CoA hydro-lyase (EC 4.2.1.17, 4.2.1.74), encoded by Lelliottia_amnigena_S13_bc13__testmultiplegenomes.RAST.CDS.201 or Lelliottia_amnigena_S13_bc13__testmultiplegenomes.RAST.CDS.4112 or Lelliottia_amnigena_S13_bc13__testmultiplegenomes.RAST.CDS.199 or Lelliottia_amnigena_S13_bc13__testmultiplegenomes.RAST.CDS.200.
- (S)-3-Hydroxydodecanoyl-CoA ⇌ H2O + (2E)-Dodecenoyl-CoA in the cytosol_0. (S)-3-Hydroxydodecanoyl-CoA hydro-lyase (EC 4.2.1.17, 4.2.1.74), encoded by Lelliottia_amnigena_S13_bc13__testmultiplegenomes.RAST.CDS.4112 or Lelliottia_amnigena_S13_bc13__testmultiplegenomes.RAST.CDS.201 or Lelliottia_amnigena_S13_bc13__testmultiplegenomes.RAST.CDS.199 or Lelliottia_amnigena_S13_bc13__testmultiplegenomes.RAST.CDS.200.
- Acetyl-CoA + Octanoyl-CoA ⇌ CoA + 3-Oxodecanoyl-CoA in the cytosol_0. Octanoyl-CoA:acetyl-CoA C-acyltransferase (EC 2.3.1.16), encoded by (Lelliottia_amnigena_S13_bc13__testmultiplegenomes.RAST.CDS.4111 or Lelliottia_amnigena_S13_bc13__testmultiplegenomes.RAST.CDS.198 or Lelliottia_amnigena_S13_bc13__testmultiplegenomes.RAST.CDS.197) or (Lelliottia_amnigena_S13_bc13__testmultiplegenomes.RAST.CDS.197 or Lelliottia_amnigena_S13_bc13__testmultiplegenomes.RAST.CDS.198 or Lelliottia_amnigena_S13_bc13__testmultiplegenomes.RAST.CDS.4111).
- Acetyl-CoA + Myristoyl-CoA ⇌ CoA + 3-Oxopalmitoyl-CoA in the cytosol_0. myristoyl-CoA:acetylCoA C-myristoyltransferase (EC 2.3.1.155, 2.3.1.16), encoded by Lelliottia_amnigena_S13_bc13__testmultiplegenomes.RAST.CDS.198 or Lelliottia_amnigena_S13_bc13__testmultiplegenomes.RAST.CDS.197 or Lelliottia_amnigena_S13_bc13__testmultiplegenomes.RAST.CDS.4111.
- (S)-Hydroxyoctanoyl-CoA ⇌ H2O + (2E)-Octenoyl-CoA in the cytosol_0. (S)-Hydroxyoctanoyl-CoA hydro-lyase (EC 4.2.1.17, 4.2.1.74), encoded by Lelliottia_amnigena_S13_bc13__testmultiplegenomes.RAST.CDS.199 or Lelliottia_amnigena_S13_bc13__testmultiplegenomes.RAST.CDS.201 or Lelliottia_amnigena_S13_bc13__testmultiplegenomes.RAST.CDS.4112 or Lelliottia_amnigena_S13_bc13__testmultiplegenomes.RAST.CDS.200.
- Acetyl-CoA + Decanoyl-CoA ⇌ CoA + 3-Oxododecanoyl-CoA in the cytosol_0. Decanoyl-CoA:acetyl-CoA C-acyltransferase (EC 2.3.1.16), encoded by (Lelliottia_amnigena_S13_bc13__testmultiplegenomes.RAST.CDS.4111 or Lelliottia_amnigena_S13_bc13__testmultiplegenomes.RAST.CDS.198 or Lelliottia_amnigena_S13_bc13__testmultiplegenomes.RAST.CDS.197) or (Lelliottia_amnigena_S13_bc13__testmultiplegenomes.RAST.CDS.4111 or Lelliottia_amnigena_S13_bc13__testmultiplegenomes.RAST.CDS.197 or Lelliottia_amnigena_S13_bc13__testmultiplegenomes.RAST.CDS.198).
- H2O + Palmitoyl-CoA → CoA + H+ + Palmitate in the cytosol_0. Palmitoyl-CoA hydrolase (EC 3.1.2.2, 3.1.2.22), encoded by Lelliottia_amnigena_S13_bc13__testmultiplegenomes.RAST.CDS.2838.
- (S)-3-Hydroxytetradecanoyl-CoA ⇌ H2O + (2E)-Tetradecenoyl-CoA in the cytosol_0. (S)-3-Hydroxytetradecanoyl-CoA hydro-lyase (EC 4.2.1.17, 4.2.1.74), encoded by Lelliottia_amnigena_S13_bc13__testmultiplegenomes.RAST.CDS.200 or Lelliottia_amnigena_S13_bc13__testmultiplegenomes.RAST.CDS.4112 or Lelliottia_amnigena_S13_bc13__testmultiplegenomes.RAST.CDS.201 or Lelliottia_amnigena_S13_bc13__testmultiplegenomes.RAST.CDS.199.
- Acetyl-CoA + Lauroyl-CoA ⇌ CoA + 3-Oxotetradecanoyl-CoA in the cytosol_0. Lauroyl-CoA:acetyl-CoA C-acyltransferase (EC 2.3.1.16), encoded by (Lelliottia_amnigena_S13_bc13__testmultiplegenomes.RAST.CDS.4111 or Lelliottia_amnigena_S13_bc13__testmultiplegenomes.RAST.CDS.197 or Lelliottia_amnigena_S13_bc13__testmultiplegenomes.RAST.CDS.198) or (Lelliottia_amnigena_S13_bc13__testmultiplegenomes.RAST.CDS.197 or Lelliottia_amnigena_S13_bc13__testmultiplegenomes.RAST.CDS.198 or Lelliottia_amnigena_S13_bc13__testmultiplegenomes.RAST.CDS.4111).

Genes: Lelliottia_amnigena_S13_bc13__testmultiplegenomes.RAST.CDS.200, Lelliottia_amnigena_S13_bc13__testmultiplegenomes.RAST.CDS.199, Lelliottia_amnigena_S13_bc13__testmultiplegenomes.RAST.CDS.201, Lelliottia_amnigena_S13_bc13__testmultiplegenomes.RAST.CDS.4112, Lelliottia_amnigena_S13_bc13__testmultiplegenomes.RAST.CDS.4111, Lelliottia_amnigena_S13_bc13__testmultiplegenomes.RAST.CDS.197, Lelliottia_amnigena_S13_bc13__testmultiplegenomes.RAST.CDS.198, Lelliottia_amnigena_S13_bc13__testmultiplegenomes.RAST.CDS.4883, Lelliottia_amnigena_S13_bc13__testmultiplegenomes.RAST.CDS.2838

Subsystem: Fatty acid elongation